Teichoic acid biosynthesis in Thalassobacillus cyri

Class: Cell wall biogenesis. Proteins placed by automatic annotation (unreviewed entries).

Member: N-acetylglucosaminyldiphosphoundecaprenol N-acetyl-beta-D-mannosaminyltransferase (EC 2.4.1.187). Genes: SAMN05421743_10822 (A0A1H4DVV1)
  UDP-N-acetyl-alpha-D-mannosamine + N-acetyl-alpha-D-glucosaminyl-di-trans,octa-cis-undecaprenyl diphosphate = N-acetyl-beta-D-mannosaminyl-(1->4)-N-acetyl-alpha-D-glucosaminyl di-trans,octa-cis-undecaprenyl diphosphate + UDP + H(+) [RHEA:16053]
